One subsystem of AGORA2 Eggerthella sinensis DSM 16107, a genome-scale metabolic model of Eggerthella sinensis DSM 16107, version 2.01: 13 reactions and 14 genes.

1. aspartate kinase, irreversible
   L-aspartate + ATP → 4-Phospho-L-aspartate + ADP  (cytosol)
   Genes: C1876_RS01730

2. aspartate-semialdehyde dehydrogenase, EC 1.2.1.11
   L-Aspartate 4-semialdehyde + NADP+ + phosphate ⇌ 4-Phospho-L-aspartate + H+ + NADPH  (cytosol)
   Genes: C1876_RS01725

3. Choline sulfate sulfohydrolase, EC 3.1.6.6
   Choline sulfate + H2O → Choline + H+ + sulfate  (cytosol)
   Genes: C1876_RS09100

4. choline dehydrogenase, EC 1.1.1.-, 1.1.1.1
   Choline + NAD+ → betaine aldehyde + H+ + NADH  (cytosol)
   Genes: C1876_RS15585

5. homoserine dehydrogenase (NADH), EC 1.1.1.3
   L-homoserine + NAD+ ⇌ L-Aspartate 4-semialdehyde + H+ + NADH  (cytosol)
   Genes: C1876_RS17250

6. homoserine dehydrogenase (NADPH), EC 1.1.1.3
   L-homoserine + NADP+ ⇌ L-Aspartate 4-semialdehyde + H+ + NADPH  (cytosol)
   Genes: C1876_RS17250

7. homoserine kinase, EC 2.7.1.39
   ATP + L-homoserine → ADP + H+ + O-phosphonato-L-homoserine(2-)  (cytosol)
   Genes: thrH [C1876_RS06850]

8. Threonine Synthase, EC 4.2.3.1
   H2O + O-phosphonato-L-homoserine(2-) → phosphate + L-threonine  (cytosol)
   Genes: thrC [C1876_RS11210]

9. Threonine Aldolase, EC 4.1.2.5
   L-threonine ⇌ Acetaldehyde + Glycine  (cytosol)
   Genes: C1876_RS10525

10. Glycine Hydroxymethyltransferase, Reversible, EC 2.1.2.1
   L-serine + 5,6,7,8-Tetrahydrofolate ⇌ Glycine + H2O + 5,10-Methylenetetrahydrofolate  (cytosol)
   Genes: glyA [C1876_RS06125]

11. 3-Phospho-D-glycerateNAD+ 2-oxidoreductase, EC 1.1.1.95
   3-Phospho-D-glycerate + NAD+ ⇌ 3-phosphonatooxypyruvate(3-) + H+ + NADH  (cytosol)
   Genes: serA [C1876_RS09430] or C1876_RS01785 or C1876_RS16205

12. Phosphoserine Transaminase, EC 2.6.1.52
   3-phosphonatooxypyruvate(3-) + L-glutamate → 2-Oxoglutarate + O-Phospho-L-serine  (cytosol)
   Genes: serC [C1876_RS05035]

13. Phosphoserine Phosphatase (L-Serine), EC 3.1.3.3
   H2O + O-Phospho-L-serine → phosphate + L-serine  (cytosol)
   Genes: thrH [C1876_RS06850] or C1876_RS03670

Subsystem: Glycine, serine, alanine, and threonine metabolism